Organism: Rathayibacter caricis DSM 15933. Proteins placed by automatic annotation (unreviewed entries).

Other members. Genes: C1I63_15410 (A0A2T4UX45), pgsA (C1I63_16060, A0A2T4UXD0)

Pathway: phospholipid metabolism (lipid metabolism) in Rathayibacter caricis DSM 15933.
